Pathway: Base excision repair - Athene cunicularia (burrowing owl)
KEGG pathway acun03410
Organism: Athene cunicularia (burrowing owl) (Eukaryotes > Animals > Birds > Strigiformes)
Projected from a reference pathway through KEGG orthologs, so not all of it need apply to this organism.
Only part of this genome's gene assignments is listed here.
Class: Genetic Information Processing > Replication and repair

Genes
POLE (113486328): DNA polymerase epsilon subunit 1 [K02324; EC 2.7.7.7]
POLE2 (113480545): DNA polymerase epsilon subunit 2 [K02325; EC 2.7.7.7]
POLE3 (113486569): DNA polymerase epsilon subunit 3 [K02326; EC 2.7.7.7]
POLB (113488091): DNA polymerase beta [K02330; EC 2.7.7.7, 4.2.99.-]
POLG (113484109): DNA polymerase subunit gamma-1 [K02332; EC 2.7.7.7]
POLG2 (113486956): DNA polymerase subunit gamma-2, mitochondrial [K02333]
POLD3 (113481445): DNA polymerase delta subunit 3 [K03504]
POLL (113481523): DNA polymerase lambda [K03512; EC 2.7.7.7, 4.2.99.-]
MUTYH (113482827): A/G-specific adenine glycosylase [K03575; EC 3.2.2.31]
UNG (113486250): uracil-DNA glycosylase [K03648; EC 3.2.2.27]
MPG (113485475): DNA-3-methyladenine glycosylase [K03652; EC 3.2.2.21]
FEN1 (113481020): flap endonuclease-1 [K04799; EC 3.1.-.-]
PCNA (113488131): proliferating cell nuclear antigen [K04802]
PARG (113481963): poly(ADP-ribose) glycohydrolase [K07759; EC 3.2.1.143]
NEIL2 (113478476): endonuclease VIII-like 2 [K10568; EC 3.2.2.-, 4.2.99.18]
NEIL3 (113479243): endonuclease VIII-like 3 [K10569; EC 3.2.2.-, 4.2.99.18]
RFC1 (113479204): replication factor C subunit 1 [K10754]
RFC4 (113483222): replication factor C subunit 2/4 [K10755]
RFC2 (113487248): replication factor C subunit 2/4 [K10755]
RFC3 (113485261): replication factor C subunit 3/5 [K10756]
RFC5 (113486184): replication factor C subunit 3/5 [K10756]
NTHL1 (113485617): endonuclease III [K10773; EC 3.2.2.-, 4.2.99.18]
LIG3 (113487152): DNA ligase 3 [K10776; EC 6.5.1.1]
PARP3 (113484685): protein mono-ADP-ribosyltransferase 3/4 [K10798; EC 2.4.2.-]
MBD4 (113484889): methyl-CpG-binding domain protein 4 [K10801; EC 3.2.2.-]
HMGB1 (113483169): high mobility group protein B1 [K10802]
TDP1 (113480751): tyrosyl-DNA phosphodiesterase 1 [K10862; EC 3.1.4.-]
APTX (113490307): aprataxin [K10863; EC 3.6.1.70, 3.6.1.71, 3.6.1.72]
ADPRS (113488206): poly(ADP-ribose) glycohydrolase ARH3 [K11687; EC 3.2.1.143]
TDG (113491437): thymine-DNA glycosylase [K20813; EC 3.2.2.29]
PARP1 (113478172): poly [ADP-ribose] polymerase 1 [K24070; EC 2.4.2.30]
